Vesicle trafficking > post-Golgi trafficking > clathrin coated vesicle (CCV) machinery > CCV accessory factor activities > clathrin uncoating protein (AUL)
Asparagus officinalis, MapMan bin assignment (PLAZA 5.0)

Identifier: 22.3.1.8.4
Parent bin: Vesicle trafficking > post-Golgi trafficking > clathrin coated vesicle (CCV) machinery > CCV accessory factor activities

Genes assigned to this bin (5):
- evm.TU.AsparagusV1_01.3608.V1.1
- evm.TU.AsparagusV1_08.3168.V1.1
- evm.TU.AsparagusV1_03.2710.V1.1
- evm.TU.AsparagusV1_05.695.V1.1
- evm.TU.AsparagusV1_02.2123.V1.1
